Ergothioneine biosynthesis in Actinopolyspora mortivallis

Class: Amino-acid biosynthesis. Proteins placed by automatic annotation (unreviewed entries).

Member: glutamate--cysteine ligase (EC 6.3.2.2). Genes: egtA (CEP50_08945, A0A2T0GX90)
  L-cysteine + L-glutamate + ATP = gamma-L-glutamyl-L-cysteine + ADP + phosphate + H(+) [RHEA:13285]
Member: gamma-glutamyl hercynylcysteine S-oxide synthase (EC 1.14.99.50). Genes: egtB (CEP50_08950, A0A2T0GXA2)
  gamma-L-glutamyl-L-cysteine + hercynine + O2 = gamma-L-glutamyl-hercynylcysteine S-oxide + H2O [RHEA:42672]
Member: gamma-glutamyl hercynylcysteine S-oxide hydrolase (EC 3.5.1.118). Genes: egtC (CEP50_08955, A0A2T0GX94)
  gamma-L-glutamyl-hercynylcysteine S-oxide + H2O = S-(hercyn-2-yl)-L-cysteine S-oxide + L-glutamate [RHEA:42684]
